Organism: Mus musculus (translated from human by orthology)
Evidence: text mining, prediction, high-throughput screens or automatic expansion of pathway diagrams; not curated as such by hand

Text-mined or predicted regulation:
- Transcription factors without a cited paper, each regulates transcription of [this gene product]: Ctcf, E2f4, Egr1 [PAZAR, DoRothEA confidence D]

Target: Krtap13-1
Identifier: Q8K198